D-glycero-D-manno-heptose 7-phosphate biosynthesis in Marinospirillum alkaliphilum DSM 21637

Class: Carbohydrate biosynthesis. Proteins placed by automatic annotation (unreviewed entries).

Sub-pathway: D-glycero-alpha-D-manno-heptose 7-phosphate and D-glycero-beta-D-manno-heptose 7-phosphate from sedoheptulose 7-phosphate
Step 1 of 1: D-sedoheptulose-7-phosphate isomerase (EC 5.3.1.28). Genes: gmhA (SAMN02745752_00269, A0A1K1TR32)
  2 D-sedoheptulose 7-phosphate = D-glycero-alpha-D-manno-heptose 7-phosphate + D-glycero-beta-D-manno-heptose 7-phosphate [RHEA:27489]
